Organism: Paenibacillus stellifer. Proteins placed by automatic annotation (unreviewed entries).

Sub-pathway: D-glyceraldehyde 3-phosphate and glycerone phosphate from D-glucose
Step 2 of 4: glucose-6-phosphate isomerase (EC 5.3.1.9). Genes: pgi (PSTEL_07040, A0A089LUN5)
  alpha-D-glucose 6-phosphate = beta-D-fructose 6-phosphate [RHEA:11816]
Step 3 of 4: 6-phosphofructokinase (EC 2.7.1.11). Genes: pfkA (PSTEL_11010, A0A089LPS7)
  beta-D-fructose 6-phosphate + ATP = beta-D-fructose 1,6-bisphosphate + ADP + H(+) [RHEA:16109]
Step 4 of 4: fructose-bisphosphate aldolase (EC 4.1.2.13). Genes: fda (PSTEL_10220, A0A089LRC4)
  beta-D-fructose 1,6-bisphosphate = D-glyceraldehyde 3-phosphate + dihydroxyacetone phosphate [RHEA:14729]

Sub-pathway: D-glyceraldehyde 3-phosphate from glycerone phosphate
Step 1 of 1: triose-phosphate isomerase (EC 5.3.1.1). Genes: tpiA (PSTEL_01265, A0A089LPF0)
  D-glyceraldehyde 3-phosphate = dihydroxyacetone phosphate [RHEA:18585]

Sub-pathway: pyruvate from D-glyceraldehyde 3-phosphate
Step 2 of 5: phosphoglycerate kinase (EC 2.7.2.3). Genes: pgk (PSTEL_01260, A0A089MZY6)
  (2R)-3-phosphoglycerate + ATP = (2R)-3-phospho-glyceroyl phosphate + ADP [RHEA:14801]
Step 3 of 5: phosphoglycerate mutase (2,3-diphosphoglycerate-dependent) (EC 5.4.2.11); phosphoglycerate mutase (2,3-diphosphoglycerate-independent) (EC 5.4.2.12). Genes: gpmI (PSTEL_01270, A0A089LKB7), gpmA (PSTEL_21455, A0A089LWL2)
  (2R)-2-phosphoglycerate = (2R)-3-phosphoglycerate [RHEA:15901]
Step 4 of 5: phosphopyruvate hydratase (EC 4.2.1.11). Genes: eno (PSTEL_01275, A0A089LM70)
  (2R)-2-phosphoglycerate = phosphoenolpyruvate + H2O [RHEA:10164]
Step 5 of 5: pyruvate kinase (EC 2.7.1.40). Genes: PSTEL_10015 (A0A089LVY3), PSTEL_17915 (A0A089N7D4)
  pyruvate + ATP = phosphoenolpyruvate + ADP + H(+) [RHEA:18157]

Pathway: glycolysis (carbohydrate degradation) in Paenibacillus stellifer.
